One subsystem of Path2Models BMID000000140800, a genome-scale metabolic model of Pseudovibrio sp. (strain FO-BEG1): 4 reactions and 2 genes.
The model assigns no subsystems; reactions are grouped by the KEGG pathway of their KEGG reaction, so a group may be only a fragment of its pathway. Arrows are two-way because the pipeline did not curate directions.

reaction | equation | compartment | EC | gene rule | PMID
3alpha,7alpha-dihydroxy-5beta-cholestanoyl-CoA 25-epimerase | (25R)-3alpha,7alpha-dihydroxy-5beta-cholestan-26-oyl-CoA(4-) ⇌ (25S)-3α,7α-dihydroxy-5β-cholestanoyl-CoA | intracellular | 5.1.99.4 | PSE_3161 | -
3alpha,7alpha,12alpha-trihydroxy-5beta-cholestan-26-oyl-CoA 25-epimerase | (25R)-3alpha,7alpha,12alpha-trihydroxy-5beta-cholestan-26-oyl-CoA(4-) ⇌ (25S)-3α,7α,12α-trihydroxy-5β-cholestanoyl-CoA | intracellular | 5.1.99.4 | PSE_3161 | -
Glycocholate amidohydrolase | glycocholate + H2O ⇌ glycine + cholate | intracellular | 3.5.1.24 | PSE_3526 | -
Taurocholate amidohydrolase | H2O + Taurocholate ⇌ taurine + cholate | intracellular | 3.5.1.24 | PSE_3526 | -

Genes: PSE_3161, PSE_3526

Subsystem: Primary bile acid biosynthesis